# Cell cycle > mitosis and meiosis > meiotic recombination > DNA strand exchange > RPA presynaptic filament assembly factor complex > RPA1 component

Organism: Chondrus crispus
Source: MapMan bin assignment (Mercator4 X4, Ensembl Plants 39)

Genes assigned to this bin (1):
- CHC_T00010334001 (Replication factor-a protein 1 Rpa1)

Identifier: 13.3.6.4.4.1
Parent bin: Cell cycle > mitosis and meiosis > meiotic recombination > DNA strand exchange > RPA presynaptic filament assembly factor complex
